Lipoprotein biosynthesis (signal peptide cleavage) in Bifidobacterium breve DSM 20213 = JCM 1192

Class: Protein modification. Proteins placed by automatic annotation (unreviewed entries).

Other members. Genes: lspA (BIFBRE_04758, D4BRM2)
